Chondroitin sulfate biosynthesis in Chloropsis cyanopogon

Class: Glycan metabolism. Proteins placed by automatic annotation (unreviewed entries).

Member: protein xylosyltransferase (EC 2.4.2.26). Genes: Xylt2 (CHLCYA_R05428, A0A852BJ69), Xylt1 (CHLCYA_R09712, A0A852BKI8)
  L-seryl-[protein] + UDP-alpha-D-xylose = 3-O-(beta-D-xylosyl)-L-seryl-[protein] + UDP + H(+) [RHEA:50192]
